Ergosterol biosynthesis in Fusarium nygamai

Class: Steroid metabolism. Proteins placed by automatic annotation (unreviewed entries).

Other members. Genes: FNYG_03506 (A0A2K0WLN8)
